MapMan bin: Cell wall organisation > pectin > modification and degradation
Species: Physcomitrium patens
Database: MapMan bin assignment (MapMan store resource 542)
Identifier: 21.3.5
Parent bin: Cell wall organisation > pectin
Child terms with annotated genes: Cell wall organisation > pectin > modification and degradation > polygalacturonase activities (2); Cell wall organisation > pectin > modification and degradation > pectate lyase (20); Cell wall organisation > pectin > modification and degradation > pectin acetylation (1); Cell wall organisation > pectin > modification and degradation > pectin-dependent cell adhesion (10)

Cell wall organisation > pectin > modification and degradation > polygalacturonase activities (2):
pp3c1_12100v3.1 pp3c9_20390v3.1

Cell wall organisation > pectin > modification and degradation > pectate lyase (20):
- pp3s38_30v3.1
- pp3c21_16990v3.1
- pp3c10_20140v3.1
- pp3c3_35190v3.1
- pp3c17_16370v3.1
- pp3c1_35100v3.1
- pp3c2_9460v3.1
- pp3c3_3490v3.1
- pp3c14_6710v3.1
- pp3c22_19760v3.1
- pp3c1_10180v3.1
- pp3c1_33130v3.1
- pp3c3_20320v3.1
- pp3c22_19780v3.1
- pp3c2_2140v3.1
- pp3c11_10560v3.1
- pp3c13_1640v3.1
- pp3c1_4040v3.1
- pp3c1_10470v3.1
- pp3c15_19060v3.1

Cell wall organisation > pectin > modification and degradation > pectin acetylation (1):
pp3c7_3640v3.1

Cell wall organisation > pectin > modification and degradation > pectin-dependent cell adhesion (10):
pp3c12_17240v3.1, pp3c12_7380v3.1, pp3c15_23450v3.1, pp3c20_18400v3.1, pp3c20_18402v3.1, pp3c23_8630v3.1, pp3c3_19550v3.1, pp3c4_12430v3.1, pp3c8_8080v3.1, pp3c9_24780v3.1
